Pathway: Citrate cycle (TCA cycle) - Ehrlichia muris
KEGG pathway emr00020
Organism: Ehrlichia muris (Prokaryotes > Bacteria > Alphaproteobacteria > Ehrlichia)
Projected from a reference pathway through KEGG orthologs, so not all of it need apply to this organism.
Class: Metabolism > Carbohydrate metabolism

The citrate cycle (TCA cycle, Krebs cycle) is an important aerobic pathway for the final steps of the oxidation of carbohydrates and fatty acids. The cycle starts with acetyl-CoA, the activated form of acetate, derived from glycolysis and pyruvate oxidation for carbohydrates and from beta oxidation of fatty acids. The two-carbon acetyl group in acetyl-CoA is transferred to the four-carbon compound of oxaloacetate to form the six-carbon compound of citrate. In a series of reactions two carbons in citrate are oxidized to CO2 and the reaction pathway supplies NADH for use in the oxidative phosphorylation and other metabolic processes. The pathway also supplies important precursor metabolites including 2-oxoglutarate. At the end of the cycle the remaining four-carbon part is transformed back to oxaloacetate. According to the genome sequence data, many organisms seem to lack genes for the full cycle, but contain genes for specific segments.

Citrate cycle (TCA cycle, Krebs cycle) (module M00009, complete in this genome)
(1) Acetyl-CoA + Oxaloacetate <=> Citrate. Citrate + CoA <=> Acetyl-CoA + H2O + Oxaloacetate (R00351, EC 2.3.3.1). Catalysed by citrate synthase: gltA (EMUR_00290).
(2) Citrate <=> Isocitrate. Citrate <=> cis-Aconitate + H2O (R01325, EC 4.2.1.3). Catalysed by aconitate hydratase: acnA (EMUR_04210). Then: Isocitrate <=> cis-Aconitate + H2O (R01900, EC 4.2.1.3). Catalysed by aconitate hydratase: acnA. Alternatively: Citrate <=> Isocitrate (R01324, EC 4.2.1.3). Catalysed by aconitate hydratase: acnA.
(3) Isocitrate => 2-Oxoglutarate. Isocitrate + NADP+ <=> Oxalosuccinate + NADPH + H+ (R01899, EC 1.1.1.42). Catalysed by isocitrate dehydrogenase: EMUR_04520. Then: Oxalosuccinate <=> 2-Oxoglutarate + CO2 (R00268, EC 1.1.1.42). Catalysed by isocitrate dehydrogenase: EMUR_04520. Alternatively: Isocitrate + NADP+ <=> 2-Oxoglutarate + CO2 + NADPH + H+ (R00267, EC 1.1.1.42). Catalysed by isocitrate dehydrogenase: EMUR_04520.
(4) 2-Oxoglutarate + Enzyme N6-(lipoyl)lysine => [Dihydrolipoyllysine-residue succinyltransferase] S-succinyldihydrolipoyllysine. 2-Oxoglutarate + Thiamin diphosphate <=> 3-Carboxy-1-hydroxypropyl-ThPP + CO2 (R00621, EC 1.2.4.2). Catalysed by 2-oxoglutarate dehydrogenase E1 component: sucA (EMUR_01300). Then: 3-Carboxy-1-hydroxypropyl-ThPP + Enzyme N6-(lipoyl)lysine <=> [Dihydrolipoyllysine-residue succinyltransferase] S-succinyldihydrolipoyllysine + Thiamin diphosphate (R03316, EC 1.2.4.2). Catalysed by 2-oxoglutarate dehydrogenase E1 component: sucA. Alternatively: 2-Oxoglutarate + Enzyme N6-(lipoyl)lysine <=> [Dihydrolipoyllysine-residue succinyltransferase] S-succinyldihydrolipoyllysine + CO2 (R01700, EC 1.2.4.2). Catalysed by 2-oxoglutarate dehydrogenase E1 component: sucA.
(5) [Dihydrolipoyllysine-residue succinyltransferase] S-succinyldihydrolipoyllysine <=> Succinyl-CoA + Enzyme N6-(dihydrolipoyl)lysine. Succinyl-CoA + Enzyme N6-(dihydrolipoyl)lysine <=> CoA + [Dihydrolipoyllysine-residue succinyltransferase] S-succinyldihydrolipoyllysine (R02570, EC 2.3.1.61). Catalysed by 2-oxoglutarate dehydrogenase E2 component (dihydrolipoamide succinyltransferase): EMUR_04345.
(6) Enzyme N6-(dihydrolipoyl)lysine <=> Enzyme N6-(lipoyl)lysine. Enzyme N6-(dihydrolipoyl)lysine + NAD+ <=> Enzyme N6-(lipoyl)lysine + NADH + H+ (R07618, EC 1.8.1.4). Catalysed by dihydrolipoyl dehydrogenase: EMUR_00665, EMUR_02730.
(7) Succinyl-CoA <=> Succinate. ATP + Succinate + CoA <=> ADP + Orthophosphate + Succinyl-CoA (R00405, EC 6.2.1.5). Catalysed by succinyl-CoA synthetase alpha subunit: EMUR_00710; succinyl-CoA synthetase beta subunit: sucC (EMUR_00715).
(8) Succinate <=> Fumarate. Quinone + Succinate <=> Hydroquinone + Fumarate (R02164, EC 1.3.5.1). Catalysed by succinate dehydrogenase flavoprotein subunit: EMUR_03615; succinate dehydrogenase iron-sulfur subunit: sdhB (EMUR_03610); succinate dehydrogenase cytochrome b subunit: EMUR_00935; succinate dehydrogenase membrane anchor subunit: EMUR_00940.
(9) Fumarate <=> (S)-Malate. (S)-Malate <=> Fumarate + H2O (R01082, EC 4.2.1.2). Catalysed by fumarate hydratase, class II: fumC (EMUR_03345).
(10) (S)-Malate <=> Oxaloacetate. (S)-Malate + NAD+ <=> Oxaloacetate + NADH + H+ (R00342, EC 1.1.1.37). Catalysed by malate dehydrogenase: EMUR_02160.

Pyruvate oxidation, pyruvate => acetyl-CoA (module M00307, complete in this genome)
(1) Pyruvate + Thiamin diphosphate => 2-(alpha-Hydroxyethyl)thiamine diphosphate. Pyruvate + Thiamin diphosphate <=> 2-(alpha-Hydroxyethyl)thiamine diphosphate + CO2 (R00014, EC 1.2.4.1). Catalysed by pyruvate dehydrogenase E1 component subunit alpha: EMUR_03990; pyruvate dehydrogenase E1 component subunit beta: EMUR_00425.
(2) 2-(alpha-Hydroxyethyl)thiamine diphosphate + Enzyme N6-(lipoyl)lysine <=> [Dihydrolipoyllysine-residue acetyltransferase] S-acetyldihydrolipoyllysine + Thiamin diphosphate (R03270, EC 1.2.4.1). Catalysed by pyruvate dehydrogenase E1 component subunit alpha: EMUR_03990; pyruvate dehydrogenase E1 component subunit beta: EMUR_00425.
(3) [Dihydrolipoyllysine-residue acetyltransferase] S-acetyldihydrolipoyllysine <=> Acetyl-CoA + Enzyme N6-(dihydrolipoyl)lysine. Acetyl-CoA + Enzyme N6-(dihydrolipoyl)lysine <=> CoA + [Dihydrolipoyllysine-residue acetyltransferase] S-acetyldihydrolipoyllysine (R02569, EC 2.3.1.12). Catalysed by pyruvate dehydrogenase E2 component (dihydrolipoyllysine-residue acetyltransferase): EMUR_00270.
  Alternative to steps 1-3: Pyruvate => Acetyl-CoA. Pyruvate + CoA + NAD+ <=> Acetyl-CoA + CO2 + NADH + H+ (R00209, EC 1.2.1.104). Catalysed by pyruvate dehydrogenase E1 component subunit alpha: EMUR_03990; pyruvate dehydrogenase E1 component subunit beta: EMUR_00425; dihydrolipoyl dehydrogenase: EMUR_00665, EMUR_02730; pyruvate dehydrogenase E2 component (dihydrolipoyllysine-residue acetyltransferase): EMUR_00270.
(4) Enzyme N6-(dihydrolipoyl)lysine <=> Enzyme N6-(lipoyl)lysine. Reaction R07618 (EMUR_00665, EMUR_02730), as in step 6 of module M00009.

Compounds on the reference map, across all species
Pyruvate; Acetyl-CoA; 2-Oxoglutarate; Oxaloacetate; Succinate; Thiamin diphosphate; Phosphoenolpyruvate; Succinyl-CoA; Fumarate; (S)-Malate; Citrate; Isocitrate; cis-Aconitate; 2-(alpha-Hydroxyethyl)thiamine diphosphate; Oxalosuccinate; 3-Carboxy-1-hydroxypropyl-ThPP; Enzyme N6-(lipoyl)lysine; Enzyme N6-(dihydrolipoyl)lysine; [Dihydrolipoyllysine-residue succinyltransferase] S-succinyldihydrolipoyllysine; [Dihydrolipoyllysine-residue acetyltransferase] S-acetyldihydrolipoyllysine

Modules complete in this genome
  Citrate cycle, first carbon oxidation, oxaloacetate => 2-oxoglutarate (M00010)
  Citrate cycle, second carbon oxidation, 2-oxoglutarate => oxaloacetate (M00011)
  Citrate cycle (TCA cycle, Krebs cycle) (M00009)
  Pyruvate oxidation, pyruvate => acetyl-CoA (M00307)

Related pathways
  Glycolysis / Gluconeogenesis; Fatty acid biosynthesis; Fatty acid degradation; Oxidative phosphorylation; Arginine biosynthesis; Alanine, aspartate and glutamate metabolism; Valine, leucine and isoleucine degradation; D-Amino acid metabolism; Glyoxylate and dicarboxylate metabolism
